Integrated stress response (ISR) signaling pathway - Intestinibacter bartlettii
KEGG pathway ibr04156
Organism: Intestinibacter bartlettii (Prokaryotes > Bacteria > Clostridia > Intestinibacter)
Projected from a reference pathway through KEGG orthologs, so not all of it need apply to this organism.
Only part of this genome's gene assignments is listed here.
Class: Cellular Processes > Cell growth and death

## Genes
  dnaK (NQ514_04510): molecular chaperone DnaK [K04043]
  dnaK (NQ514_10445): molecular chaperone DnaK [K04043]
  groL (NQ514_02515): chaperonin GroEL [K04077; EC 5.6.1.7]
  htpG (NQ514_02765): molecular chaperone HtpG [K04079]
